Organism: Paraglaciecola psychrophila 170. Proteins placed by automatic annotation (unreviewed entries).

Sub-pathway: (S)-tetrahydrodipicolinate from L-aspartate
Step 1 of 4: aspartate kinase (EC 2.7.2.4). Genes: C427_1276 (K7A0A3)
  L-aspartate + ATP = 4-phospho-L-aspartate + ADP [RHEA:23776]
Step 1 of 4: aspartate kinase (EC 2.7.2.4); homoserine dehydrogenase (EC 1.1.1.3). Genes: C427_0708 (K7A2U7)
  L-aspartate + ATP = 4-phospho-L-aspartate + ADP [RHEA:23776]
  L-homoserine + NADP(+) = L-aspartate 4-semialdehyde + NADPH + H(+) [RHEA:15761]
  L-homoserine + NAD(+) = L-aspartate 4-semialdehyde + NADH + H(+) [RHEA:15757]
Step 2 of 4: aspartate-semialdehyde dehydrogenase (EC 1.2.1.11). Genes: asd (C427_1426, K7ABB2)
  L-aspartate 4-semialdehyde + phosphate + NADP(+) = 4-phospho-L-aspartate + NADPH + H(+) [RHEA:24284]
Step 3 of 4: 4-hydroxy-tetrahydrodipicolinate synthase (EC 4.3.3.7). Genes: dapA (C427_2521, K7A8R7)
  L-aspartate 4-semialdehyde + pyruvate = (2S,4S)-4-hydroxy-2,3,4,5-tetrahydrodipicolinate + H2O + H(+) [RHEA:34171]
Step 4 of 4: 4-hydroxy-tetrahydrodipicolinate reductase (EC 1.17.1.8). Genes: dapB (C427_3154, K7AFT8)
  (S)-2,3,4,5-tetrahydrodipicolinate + NADP(+) + H2O = (2S,4S)-4-hydroxy-2,3,4,5-tetrahydrodipicolinate + NADPH + H(+) [RHEA:35331]
  (S)-2,3,4,5-tetrahydrodipicolinate + NAD(+) + H2O = (2S,4S)-4-hydroxy-2,3,4,5-tetrahydrodipicolinate + NADH + H(+) [RHEA:35323]

Sub-pathway: LL-2,6-diaminopimelate from (S)-tetrahydrodipicolinate (succinylase route)
Step 1 of 3: 2,3,4,5-tetrahydropyridine-2,6-dicarboxylate N-succinyltransferase (EC 2.3.1.117). Genes: dapD (C427_1360, K7AT76)
  (S)-2,3,4,5-tetrahydrodipicolinate + succinyl-CoA + H2O = (S)-2-succinylamino-6-oxoheptanedioate + CoA [RHEA:17325]
Step 3 of 3: succinyl-diaminopimelate desuccinylase (EC 3.5.1.18). Genes: dapE (C427_3200, K7AWC3)
  N-succinyl-(2S,6S)-2,6-diaminopimelate + H2O = (2S,6S)-2,6-diaminopimelate + succinate [RHEA:22608]

Sub-pathway: DL-2,6-diaminopimelate from LL-2,6-diaminopimelate
Step 1 of 1: diaminopimelate epimerase (EC 5.1.1.7). Genes: dapF (C427_5253, K6YUY0)
  (2S,6S)-2,6-diaminopimelate = meso-2,6-diaminopimelate [RHEA:15393]

Sub-pathway: L-lysine from DL-2,6-diaminopimelate
Step 1 of 1: diaminopimelate decarboxylase (EC 4.1.1.20). Genes: lysA (C427_5252, K7AMA3)
  meso-2,6-diaminopimelate + H(+) = L-lysine + CO2 [RHEA:15101]

Pathway: L-lysine biosynthesis via DAP pathway (amino-acid biosynthesis) in Paraglaciecola psychrophila 170.
